Myo-inositol degradation into D-glucuronate in Branchiostoma belcheri

Class: Polyol metabolism. Proteins placed by automatic annotation (unreviewed entries).

Sub-pathway: D-glucuronate from myo-inositol
Step 1 of 1: inositol oxygenase (EC 1.13.99.1). Genes: LOC109466724 (A0A6P4XTS5)
  myo-inositol + O2 = D-glucuronate + H2O + H(+) [RHEA:23696]
